Organism: Duganella fentianensis. Proteins placed by automatic annotation (unreviewed entries).

Sub-pathway: L-seryl-tRNA(Sec) from L-serine and tRNA(Sec)
Step 1 of 1: serine--tRNA ligase (EC 6.1.1.11). Genes: serS (GTP23_05755, A0A845HYK4)
  tRNA(Sec) + L-serine + ATP = L-seryl-tRNA(Sec) + AMP + diphosphate + H(+) [RHEA:42580]
  tRNA(Ser) + L-serine + ATP = L-seryl-tRNA(Ser) + AMP + diphosphate + H(+) [RHEA:12292]

Sub-pathway: selenocysteinyl-tRNA(Sec) from L-seryl-tRNA(Sec) (bacterial route)
Step 1 of 1: L-seryl-tRNA(Sec) selenium transferase (EC 2.9.1.1). Genes: selA (GTP23_08835, A0A845I032)
  L-seryl-tRNA(Sec) + selenophosphate + H(+) = L-selenocysteinyl-tRNA(Sec) + phosphate [RHEA:22728]

Pathway: selenocysteinyl-tRNA(Sec) biosynthesis (aminoacyl-trna biosynthesis) in Duganella fentianensis.
